Betaine biosynthesis via choline pathway in Pogona vitticeps

Class: Amine and polyamine biosynthesis. Proteins placed by automatic annotation (unreviewed entries).

Sub-pathway: betaine aldehyde from choline (cytochrome c reductase route)
Step 1 of 1: choline dehydrogenase (EC 1.1.99.1). Genes: CHDH (A0A6J0UHI6)
  choline + A = betaine aldehyde + AH2 [RHEA:17433]
